Organism: Oryza sativa Kitaake
Source: MapMan bin assignment (PLAZA 5.0)

Genes assigned to this bin (3):
- OsKitaake05g108000
- OsKitaake02g280400
- OsKitaake11g034300

MapMan bin: Solute transport > carrier-mediated transport > MFS superfamily > DHA-1 family > metal chelator transporter (TCR)
Identifier: 24.2.2.2.2
Parent bin: Solute transport > carrier-mediated transport > MFS superfamily > DHA-1 family
